Pyridoxal phosphate biosynthesis in Candidatus Nanohaloarchaeota archaeon SVXNc

Genome GCA_029207735.1 (Other_Archaea); 1 of 8 orthologous groups present.

- PdxB, 4-phosphoerythronate dehydrogenase (COG1052; EC 1.1.1.290): SVXNc_0992 (WEL19985.1, 336 aa)
Not found in this genome: dxs (COG1154), pdxA (COG1995), pdxJ (COG0854), pdxK (COG2240), pdxH (COG0259), SNZ1 (COG0214), SNZ2 (COG0311)
